A KEGG organism pathway
Organism: Corynebacterium appendicis (Prokaryotes > Bacteria > Actinomycetota > Corynebacterium)
Derived from the reference map by orthology, which does not show that the pathway is active here.

[Reaction sequence 1]
1) L-Glutamyl-tRNA(Glu) => (S)-4-Amino-5-oxopentanoate. L-Glutamyl-tRNA(Glu) + NADPH + H+ <=> (S)-4-Amino-5-oxopentanoate + tRNA(Glu) + NADP+ (R04109, EC 1.2.1.70). Catalysed by glutamyl-tRNA reductase: hemA (CAPP_01145).
2) (S)-4-Amino-5-oxopentanoate => 5-Aminolevulinate. 5-Aminolevulinate <=> (S)-4-Amino-5-oxopentanoate (R02272, EC 5.4.3.8). Catalysed by glutamate-1-semialdehyde 2,1-aminomutase: hemL (CAPP_01215).
3) 5-Aminolevulinate => Porphobilinogen. 2 5-Aminolevulinate <=> Porphobilinogen + 2 H2O (R00036, EC 4.2.1.24). Catalysed by porphobilinogen synthase: hemB (CAPP_01160).
4) Porphobilinogen => Hydroxymethylbilane. 4 Porphobilinogen + H2O <=> Hydroxymethylbilane + 4 Ammonia (R00084, EC 2.5.1.61). Catalysed by hydroxymethylbilane synthase: hemC (CAPP_01150).
5) Hydroxymethylbilane => Uroporphyrinogen III. Hydroxymethylbilane <=> Uroporphyrinogen III + H2O (R03165, EC 4.2.1.75). Catalysed by uroporphyrinogen III methyltransferase / synthase: nasF (CAPP_01155).
6) Uroporphyrinogen III => Coproporphyrinogen III. Uroporphyrinogen III <=> Coproporphyrinogen III + 4 CO2 (R03197, EC 4.1.1.37). Catalysed by uroporphyrinogen decarboxylase: hemE (CAPP_01180).
7) Coproporphyrinogen III => Coproporphyrin III. Coproporphyrinogen III + 3 Oxygen <=> Coproporphyrin III + 3 Hydrogen peroxide (R04178, EC 1.3.3.15). Catalysed by protoporphyrinogen/coproporphyrinogen III oxidase: hemY (CAPP_01185).
8) Coproporphyrin III => Fe-coproporphyrin III. Fe-coproporphyrin III + 2 H+ <=> Coproporphyrin III + Fe2+ (R11329, EC 4.99.1.9). Catalysed by protoporphyrin/coproporphyrin ferrochelatase: hemH (CAPP_06135).
9) Fe-coproporphyrin III => Heme. Fe-coproporphyrin III + 2 Hydrogen peroxide <=> Heme + 2 CO2 + 4 H2O (R11522, EC 1.3.98.5). Catalysed by hydrogen peroxide-dependent heme synthase: CAPP_06860.

[Reaction sequence 2 (genes listed for only part of it)]
1) L-Glutamate => L-Glutamyl-tRNA(Glu). tRNA(Glu) + L-Glutamate + ATP <=> L-Glutamyl-tRNA(Glu) + Diphosphate + AMP (R05578, EC 6.1.1.17). Catalysed by glutamyl-tRNA synthetase: gltX1 (CAPP_00550), gltX2 (CAPP_05250).
2) L-Glutamyl-tRNA(Glu) => (S)-4-Amino-5-oxopentanoate. Reaction R04109 (hemA), as in step 1 of reaction sequence 1.
3) (S)-4-Amino-5-oxopentanoate => 5-Aminolevulinate. Reaction R02272 (hemL), as in step 2 of reaction sequence 1.
4) 5-Aminolevulinate => Porphobilinogen. Reaction R00036 (hemB), as in step 3 of reaction sequence 1.
5) Porphobilinogen => Hydroxymethylbilane. Reaction R00084 (hemC), as in step 4 of reaction sequence 1.
6) Hydroxymethylbilane => Uroporphyrinogen III. Reaction R03165 (nasF), as in step 5 of reaction sequence 1.
7) Uroporphyrinogen III => Coproporphyrinogen III. Reaction R03197 (hemE), as in step 6 of reaction sequence 1.
8) Coproporphyrinogen III => Protoporphyrinogen IX. Reaction R03220 or R06895. No gene is listed for this step.
9) Protoporphyrinogen IX => Protoporphyrin. Protoporphyrinogen IX + 3 Oxygen <=> Protoporphyrin + 3 Hydrogen peroxide (R03222, EC 1.3.3.4). Catalysed by protoporphyrinogen/coproporphyrinogen III oxidase: hemY.
10) Protoporphyrin => Heme. Protoporphyrin + Fe2+ <=> Heme + 2 H+ (R00310, EC 4.98.1.1). Catalysed by protoporphyrin/coproporphyrin ferrochelatase: hemH.

[Further reactions]
Uroporphyrinogen III => Precorrin 2. 2 S-Adenosyl-L-methionine + Uroporphyrinogen III <=> 2 S-Adenosyl-L-homocysteine + Precorrin 2 (R03194, EC 2.1.1.107). Catalysed by uroporphyrin-III C-methyltransferase: sumT (CAPP_07320); uroporphyrinogen III methyltransferase / synthase: nasF.
Sirohydrochlorin => Cobalt-sirohydrochlorin. Sirohydrochlorin + Cobalt ion <=> Cobalt-sirohydrochlorin + 2 H+ (R05807, EC 4.99.1.3). Catalysed by sirohydrochlorin cobaltochelatase: CAPP_10320.
Dimethylbenzimidazole => N1-(5-Phospho-alpha-D-ribosyl)-5,6-dimethylbenzimidazole. Nicotinate D-ribonucleotide + Dimethylbenzimidazole <=> Nicotinate + N1-(5-Phospho-alpha-D-ribosyl)-5,6-dimethylbenzimidazole + H+ (R04148, EC 2.4.2.21). Catalysed by nicotinate-nucleotide--dimethylbenzimidazole phosphoribosyltransferase: cobU (CAPP_08070).
N1-(5-Phospho-alpha-D-ribosyl)-5,6-dimethylbenzimidazole => alpha-Ribazole. N1-(5-Phospho-alpha-D-ribosyl)-5,6-dimethylbenzimidazole + H2O <=> alpha-Ribazole + Orthophosphate (R04594, EC 3.1.3.73). Catalysed by ribonuclease H / adenosylcobalamin/alpha-ribazole phosphatase: pspA2 (CAPP_08250).
Uroporphyrinogen I => Coproporphyrinogen I. Uroporphyrinogen I <=> Coproporphyrinogen I + 4 CO2 (R04972, EC 4.1.1.37). Catalysed by uroporphyrinogen decarboxylase: hemE.
Protoporphyrin => Magnesium protoporphyrin. ATP + Protoporphyrin + Magnesium cation + H2O <=> ADP + Orthophosphate + Magnesium protoporphyrin + 2 H+ (R03877, EC 6.6.1.1). Catalysed by magnesium chelatase subunit I: CAPP_04235.
Fe2+ => Fe3+. Oxygen + 4 Fe2+ + 4 H+ <=> 4 Fe3+ + 2 H2O (R00078, EC 1.16.3.1). Catalysed by multicopper oxidase: copA1 (CAPP_04030).
Heme => Heme O. Heme + H2O + trans,trans-Farnesyl diphosphate <=> Heme O + Diphosphate (R07411, EC 2.5.1.141). Catalysed by heme o synthase: ctaB (CAPP_06250).
Heme O => Heme A. Heme O + H2O + 2 Acceptor <=> Heme A + 2 Reduced acceptor (R07412, EC 1.17.99.9). Catalysed by heme a synthase: ctaA (CAPP_06240).

This pathway is Porphyrin metabolism - Corynebacterium appendicis.
KEGG pathway capp00860
Class: Metabolism > Metabolism of cofactors and vitamins

[Modules complete in this genome]
Heme biosynthesis, bacteria, glutamyl-tRNA => coproporphyrin III => heme (M00926)
